Siroheme biosynthesis in Nocardioides euryhalodurans

Class: Porphyrin-containing compound metabolism. Proteins placed by automatic annotation (unreviewed entries).

Sub-pathway: sirohydrochlorin from precorrin-2
Step 1 of 1: precorrin-2 dehydrogenase (EC 1.3.1.76). Genes: cobA (EXE57_01650, A0A4P7GHA0)
  precorrin-2 + NAD(+) = sirohydrochlorin + NADH + 2 H(+) [RHEA:15613]
